Pathway: Citrate cycle (TCA cycle) - Croceibacterium atlanticum
KEGG pathway aay00020
Organism: Croceibacterium atlanticum (Prokaryotes > Bacteria > Alphaproteobacteria > Croceibacterium)
Genes are placed on KEGG's reference pathway by orthology. The organism may not use every step.
Class: Metabolism > Carbohydrate metabolism

The citrate cycle (TCA cycle, Krebs cycle) is an important aerobic pathway for the final steps of the oxidation of carbohydrates and fatty acids. The cycle starts with acetyl-CoA, the activated form of acetate, derived from glycolysis and pyruvate oxidation for carbohydrates and from beta oxidation of fatty acids. The two-carbon acetyl group in acetyl-CoA is transferred to the four-carbon compound of oxaloacetate to form the six-carbon compound of citrate. In a series of reactions two carbons in citrate are oxidized to CO2 and the reaction pathway supplies NADH for use in the oxidative phosphorylation and other metabolic processes. The pathway also supplies important precursor metabolites including 2-oxoglutarate. At the end of the cycle the remaining four-carbon part is transformed back to oxaloacetate. According to the genome sequence data, many organisms seem to lack genes for the full cycle, but contain genes for specific segments.

Citrate cycle (TCA cycle, Krebs cycle) (module M00009, complete in this genome)
1. Acetyl-CoA + Oxaloacetate <=> Citrate. Citrate + CoA <=> Acetyl-CoA + H2O + Oxaloacetate (R00351, EC 2.3.3.1). Catalysed by citrate synthase: gltA (WYH_00610).
2. Citrate <=> Isocitrate. Citrate <=> cis-Aconitate + H2O (R01325, EC 4.2.1.3). Catalysed by aconitate hydratase: acnA (WYH_01627). Then: Isocitrate <=> cis-Aconitate + H2O (R01900, EC 4.2.1.3). Catalysed by aconitate hydratase: acnA. Alternatively: Citrate <=> Isocitrate (R01324, EC 4.2.1.3). Catalysed by aconitate hydratase: acnA.
3. Isocitrate => 2-Oxoglutarate. Isocitrate + NADP+ <=> Oxalosuccinate + NADPH + H+ (R01899, EC 1.1.1.42). Catalysed by isocitrate dehydrogenase: icd (WYH_00166). Then: Oxalosuccinate <=> 2-Oxoglutarate + CO2 (R00268, EC 1.1.1.42). Catalysed by isocitrate dehydrogenase: icd. Alternatively: Isocitrate + NADP+ <=> 2-Oxoglutarate + CO2 + NADPH + H+ (R00267, EC 1.1.1.42). Catalysed by isocitrate dehydrogenase: icd.
4. 2-Oxoglutarate + Enzyme N6-(lipoyl)lysine => [Dihydrolipoyllysine-residue succinyltransferase] S-succinyldihydrolipoyllysine. 2-Oxoglutarate + Thiamin diphosphate <=> 3-Carboxy-1-hydroxypropyl-ThPP + CO2 (R00621, EC 1.2.4.2). Catalysed by 2-oxoglutarate dehydrogenase E1 component: sucA (WYH_00114). Then: 3-Carboxy-1-hydroxypropyl-ThPP + Enzyme N6-(lipoyl)lysine <=> [Dihydrolipoyllysine-residue succinyltransferase] S-succinyldihydrolipoyllysine + Thiamin diphosphate (R03316, EC 1.2.4.2). Catalysed by 2-oxoglutarate dehydrogenase E1 component: sucA. Alternatively: 2-Oxoglutarate + Enzyme N6-(lipoyl)lysine <=> [Dihydrolipoyllysine-residue succinyltransferase] S-succinyldihydrolipoyllysine + CO2 (R01700, EC 1.2.4.2). Catalysed by 2-oxoglutarate dehydrogenase E1 component: sucA.
5. [Dihydrolipoyllysine-residue succinyltransferase] S-succinyldihydrolipoyllysine <=> Succinyl-CoA + Enzyme N6-(dihydrolipoyl)lysine. Succinyl-CoA + Enzyme N6-(dihydrolipoyl)lysine <=> CoA + [Dihydrolipoyllysine-residue succinyltransferase] S-succinyldihydrolipoyllysine (R02570, EC 2.3.1.61). Catalysed by 2-oxoglutarate dehydrogenase E2 component (dihydrolipoamide succinyltransferase): sucB (WYH_00113).
6. Enzyme N6-(dihydrolipoyl)lysine <=> Enzyme N6-(lipoyl)lysine. Enzyme N6-(dihydrolipoyl)lysine + NAD+ <=> Enzyme N6-(lipoyl)lysine + NADH + H+ (R07618, EC 1.8.1.4). Catalysed by dihydrolipoyl dehydrogenase: lpd_2 (WYH_01458), lpd_1 (WYH_00536), lpd3 (WYH_00112).
- Alternative to steps 4-5: 2-Oxoglutarate <=> Succinyl-CoA. 2 Reduced ferredoxin + Succinyl-CoA + CO2 + 2 H+ <=> 2 Oxidized ferredoxin + 2-Oxoglutarate + CoA (R01197, EC 1.2.7.11, 1.2.7.3). Catalysed by 2-oxoglutarate/2-oxoacid ferredoxin oxidoreductase subunit alpha: korA (WYH_00282); 2-oxoglutarate/2-oxoacid ferredoxin oxidoreductase subunit beta: korB (WYH_00283).
7. Succinyl-CoA <=> Succinate. ATP + Succinate + CoA <=> ADP + Orthophosphate + Succinyl-CoA (R00405, EC 6.2.1.5). Catalysed by succinyl-CoA synthetase alpha subunit: sucD (WYH_00116); succinyl-CoA synthetase beta subunit: sucC_1 (WYH_02369). Alternatively: Succinyl-CoA + Acetate <=> Acetyl-CoA + Succinate (R10343, EC 2.8.3.18). Catalysed by succinyl-CoA:acetate CoA-transferase: cat1 (WYH_00538).
8. Succinate <=> Fumarate. Quinone + Succinate <=> Hydroquinone + Fumarate (R02164, EC 1.3.5.1). Catalysed by succinate dehydrogenase flavoprotein subunit: sdhA (WYH_00266); succinate dehydrogenase iron-sulfur subunit: sdhB (WYH_00651); succinate dehydrogenase cytochrome b subunit: sdhC (WYH_00264); succinate dehydrogenase membrane anchor subunit: WYH_00265.
9. Fumarate <=> (S)-Malate. (S)-Malate <=> Fumarate + H2O (R01082, EC 4.2.1.2). Catalysed by fumarate hydratase, class I: fumB (WYH_02281); fumarate hydratase, class II: fumC (WYH_02973).
10. (S)-Malate <=> Oxaloacetate. (S)-Malate + NAD+ <=> Oxaloacetate + NADH + H+ (R00342, EC 1.1.1.37). Catalysed by malate dehydrogenase: mdh (WYH_00117).

Pyruvate oxidation, pyruvate => acetyl-CoA (module M00307, complete in this genome)
1. Pyruvate + Thiamin diphosphate => 2-(alpha-Hydroxyethyl)thiamine diphosphate. Pyruvate + Thiamin diphosphate <=> 2-(alpha-Hydroxyethyl)thiamine diphosphate + CO2 (R00014, EC 1.2.4.1). Catalysed by pyruvate dehydrogenase E1 component subunit alpha: acoA_1 (WYH_00470); pyruvate dehydrogenase E1 component subunit beta: bfmBAB_1 (WYH_00471).
2. 2-(alpha-Hydroxyethyl)thiamine diphosphate + Enzyme N6-(lipoyl)lysine <=> [Dihydrolipoyllysine-residue acetyltransferase] S-acetyldihydrolipoyllysine + Thiamin diphosphate (R03270, EC 1.2.4.1). Catalysed by pyruvate dehydrogenase E1 component subunit alpha: acoA_1; pyruvate dehydrogenase E1 component subunit beta: bfmBAB_1.
3. [Dihydrolipoyllysine-residue acetyltransferase] S-acetyldihydrolipoyllysine <=> Acetyl-CoA + Enzyme N6-(dihydrolipoyl)lysine. Acetyl-CoA + Enzyme N6-(dihydrolipoyl)lysine <=> CoA + [Dihydrolipoyllysine-residue acetyltransferase] S-acetyldihydrolipoyllysine (R02569, EC 2.3.1.12). Catalysed by pyruvate dehydrogenase E2 component (dihydrolipoyllysine-residue acetyltransferase): pdhC (WYH_00533).
- Alternative to steps 1-3: Pyruvate => Acetyl-CoA. Pyruvate + CoA + NAD+ <=> Acetyl-CoA + CO2 + NADH + H+ (R00209, EC 1.2.1.104). Catalysed by pyruvate dehydrogenase E1 component subunit alpha: acoA_1; pyruvate dehydrogenase E1 component subunit beta: bfmBAB_1; dihydrolipoyl dehydrogenase: lpd_2, lpd_1, lpd3; pyruvate dehydrogenase E2 component (dihydrolipoyllysine-residue acetyltransferase): pdhC. Alternatively: 2 Reduced ferredoxin + Acetyl-CoA + CO2 + 2 H+ <=> 2 Oxidized ferredoxin + Pyruvate + CoA (R01196, EC 1.2.7.11). Catalysed by 2-oxoglutarate/2-oxoacid ferredoxin oxidoreductase subunit alpha: korA; 2-oxoglutarate/2-oxoacid ferredoxin oxidoreductase subunit beta: korB.
4. Enzyme N6-(dihydrolipoyl)lysine <=> Enzyme N6-(lipoyl)lysine. Reaction R07618 (lpd_2, lpd_1, lpd3), as in step 6 of module M00009.

Further reactions
- Oxaloacetate => Phosphoenolpyruvate. ATP + Oxaloacetate <=> ADP + Phosphoenolpyruvate + CO2 (R00341, EC 4.1.1.49). Catalysed by phosphoenolpyruvate carboxykinase (ATP): pckA (WYH_00995).

Modules complete in this genome
- Citrate cycle, first carbon oxidation, oxaloacetate => 2-oxoglutarate (M00010)
- Citrate cycle, second carbon oxidation, 2-oxoglutarate => oxaloacetate (M00011)
- Gluconeogenesis, oxaloacetate => fructose-6P (M00003)
- Citrate cycle (TCA cycle, Krebs cycle) (M00009)
- Pyruvate oxidation, pyruvate => acetyl-CoA (M00307)
